Polyprenyl Metabolism in Altererythrobacter troitsensis JCM 17037
Subsystem of EMBL GEMs Altererythrobacter troitsensis JCM 17037, a genome-scale metabolic model of Altererythrobacter troitsensis JCM 17037. It holds 3 reactions and 2 genes.
The model file names no subsystems; reactions are grouped by the subsystem or pathway that their identifiers have in BiGG, VMH, KEGG or MetaCyc, so a group may be only a fragment of its pathway.

1. Decaprenyl synthase (DPPS), EC 2.5.1.91
   Farnesyl diphosphate + 7 Isopentenyl diphosphate => 7 Diphosphate + All trans Decaprenyl diphosphate  (cytosol)
   Genes: WP_057883762.1

2. Undecaprenyl-diphosphate synthase (UDPDPS)
   Isopentenyl diphosphate + All trans Decaprenyl diphosphate => Diphosphate + Undecaprenyl diphosphate  (cytosol)
   Genes: WP_057883762.1

3. 2C-methyl-D-erythritol 2,4 cyclodiphosphate dehydratase (MECDPDH)
   2-C-methyl-D-erythritol 2,4-cyclodiphosphate + H+ => 1-hydroxy-2-methyl-2-(E)-butenyl 4-diphosphate + H2O  (cytosol)
   Genes: WP_057883401.1